Degradation of flavonoids - Vibrio campbellii ATCC BAA-1116
KEGG pathway vha00946
Organism: Vibrio campbellii ATCC BAA-1116 (Prokaryotes > Bacteria > other Gammaproteobacteria > Vibrio)
Derived from the reference map by orthology, which does not show that the pathway is active here.
Class: Metabolism > Biosynthesis of other secondary metabolites

## Reactions
  Daidzin => Daidzein. Daidzin + H2O <=> Daidzein + beta-D-Glucose (R13051, EC 3.2.1.21). Catalysed by beta-glucosidase: VIBHAR_07120; beta-glucosidase: VIBHAR_06938.
  Genistin => Genistein. Genistin + H2O <=> Genistein + beta-D-Glucose (R13052, EC 3.2.1.21). Catalysed by beta-glucosidase: VIBHAR_07120; beta-glucosidase: VIBHAR_06938.
  Isoquercitrin => Quercetin. Isoquercitrin + H2O <=> Quercetin + beta-D-Glucose (R13065, EC 3.2.1.21). Catalysed by beta-glucosidase: VIBHAR_07120; beta-glucosidase: VIBHAR_06938.
  Naringenin 7-O-beta-D-glucoside => Naringenin. Naringenin 7-O-beta-D-glucoside + H2O <=> Naringenin + beta-D-Glucose (R13081, EC 3.2.1.21). Catalysed by beta-glucosidase: VIBHAR_07120; beta-glucosidase: VIBHAR_06938.
